Pathway: Cornified envelope formation - Varanus komodoensis (Komodo dragon)
KEGG pathway vko04382
Organism: Varanus komodoensis (Komodo dragon) (Eukaryotes > Animals > Reptiles > Squamata)
The steps and any description are KEGG's general ones. This genome's genes are matched to them by orthology.
Class: Organismal Systems > Development and regeneration

Interactions and regulation (reference wiring, genes placed by orthology):
Key: -> activation, -| inhibition, => induced expression, =| repressed expression, --- binding, -+- dissociation, ..> indirect effect, -/- lost interaction, ... state change.
Ultra-long-chain omega-hydroxy fatty acid --- the complex of KRT8 group (KRT8, 123027539 [KRT2], 123029781 [KRT2], 123029783 [KRT2], 123029784 [KRT2], 123029785 [KRT2], 123029786 [KRT2], 123029787 [KRT2], 123029789 [KRT2], 123029790 [KRT2], 123029791 [KRT2], 123029792 [KRT2], 123029814 [KRT2], 123029837 [KRT2], 123029845 [KRT2], 123029850 [KRT2], 123029899 [KRT2]) + 123020557 [DSG2]/123020528 [DSG4]

Genes:
JUP (123031787): junction plakoglobin [K10056]
PKP1 (123022980): plakophilin-1 [K10387]
PKP2 (123025374): plakophilin-2 [K12642]
CLDN7 (123016666): claudin-7 [K06087]
CLDN23 (123017485): claudin-23 [K06087]
CLDN15 (123018919): claudin-15 [K06087]
CLDN12 (123020757): claudin-12 [K06087]
CLDN34 (123023861): claudin-34 [K06087]
CLDN11 (123025655): claudin-11 [K06087]
123026430: claudin-15-like isoform X1 [K06087]
CLDN10 (123027230): claudin-10 isoform X1 [K06087]
CLDN5 (123028701): claudin-5 [K06087]
123029355: claudin-8-like [K06087]
123029356: claudin-8-like [K06087]
CLDN14 (123029467): claudin-14 [K06087]
CLDN19 (123031025): LOW QUALITY PROTEIN: claudin-19 [K06087]
123032194: claudin-9-like [K06087]
123032332: claudin-4-like [K06087]
123033318: claudin-22-like [K06087]
CLDN18 (123033324): claudin-18 [K06087]
CLDN2 (123034908): claudin-2 [K06087]
123036718: claudin-3-like [K06087]
CLDN4 (123036723): claudin-4 [K06087]
CLDN1 (123036785): claudin-1 [K06087]
CLDN16 (123036791): claudin-16 [K06087]
CLDN25 (123036823): putative claudin-25 [K06087]
123018684: occludin-like [K06088]
OCLN (123031606): occludin [K06088]
TJP1 (123027607): tight junction protein ZO-1 isoform X1 [K05701]
123020557: desmoglein-2-like [K07597]
123020528: desmoglein-1-like [K07599]
DSP (123036303): desmoplakin isoform X1 [K10381]
123027539: keratin, type II cytoskeletal 8-like [K07605]
123029781: keratin, type II cytoskeletal 5-like [K07605]
123029783: keratin, type II cytoskeletal 7-like [K07605]
123029784: keratin, type II cytoskeletal 6C-like [K07605]
123029785: keratin, type II cytoskeletal cochleal-like [K07605]
123029786: intermediate filament protein ON3-like [K07605]
123029787: keratin, type II cytoskeletal cochleal-like [K07605]
123029789: keratin, type II cytoskeletal 7-like [K07605]
123029790: keratin, type II cuticular Hb5-like [K07605]
123029791: keratin, type II cuticular Hb1-like [K07605]
123029792: keratin, type II cytoskeletal cochleal-like [K07605]
123029814: keratin, type II cytoskeletal 4-like [K07605]
123029837: keratin, type II cytoskeletal 5-like [K07605]
123029845: keratin, type II cytoskeletal 5-like isoform X1 [K07605]
KRT8 (123029848): keratin, type II cytoskeletal 8 [K07605]
123029850: keratin, type II cytoskeletal 6A-like isoform X1 [K07605]
123029899: keratin, type II cytoskeletal 5-like [K07605]
123027541: keratin, type I cytoskeletal 18-like [K07604]
KRT18 (123029816): keratin, type I cytoskeletal 18 [K07604]
123031710: keratin, type I cuticular Ha4-like [K07604]
123031711: keratin, type I cytoskeletal 15-like isoform X1 [K07604]
123031712: LOW QUALITY PROTEIN: keratin, type I cytoskeletal 12-like [K07604]
KRT24 (123031715): keratin, type I cytoskeletal 24 isoform X1 [K07604]
123031716: keratin, type I cytoskeletal 19-like [K07604]
123031717: keratin, type I cytoskeletal 23-like [K07604]
123031718: keratin, type I cytoskeletal 10-like [K07604]
123031731: LOW QUALITY PROTEIN: keratin, type I cytoskeletal 47 kDa-like [K07604]
123031732: keratin, type I cytoskeletal 10-like [K07604]
123031734: keratin, type I cuticular Ha6-like [K07604]
123031735: keratin, type I cytoskeletal 10-like [K07604]
123031736: keratin, type I cytoskeletal 10-like [K07604]
123031737: keratin, type I cytoskeletal 19-like [K07604]
123031738: keratin, type I cytoskeletal 19-like [K07604]
123031753: keratin, type I cytoskeletal 19-like [K07604]
123031774: keratin, type I cytoskeletal 14-like isoform X1 [K07604]
123031775: keratin, type I cytoskeletal 14-like [K07604]
123031776: keratin, type I cytoskeletal 14-like [K07604]
PLEC (123035284): plectin isoform X1 [K10388]
DST (123019078): dystonin isoform X1 [K10382]
COL17A1 (123033605): collagen alpha-1(XVII) chain [K07603]
ITGA6 (123017144): integrin alpha-6 [K06485]
ITGB4 (123035494): integrin beta-4 isoform X1 [K06525]
LAMA3 (123020487): laminin subunit alpha-3 [K06240]
LAMA5 (123036281): laminin subunit alpha-5 isoform X1 [K06240]
LAMB3 (123031709): laminin subunit beta-3 isoform X1 [K06244]
LAMC2 (123027893): laminin subunit gamma-2 [K06246]
COL4A5 (123021959): collagen alpha-5(IV) chain isoform X1 [K06237]
COL4A6 (123022099): collagen alpha-6(IV) chain isoform X1 [K06237]
COL4A1 (123024236): collagen alpha-1(IV) chain isoform X1 [K06237]
123024237: collagen alpha-2(IV) chain-like [K06237]
COL4A3 (123024699): collagen alpha-3(IV) chain [K06237]
COL4A4 (123024736): collagen alpha-4(IV) chain [K06237]
COL7A1 (123034273): collagen alpha-1(VII) chain [K16628]
EVPL (123035595): envoplakin [K10383]
PPL (123031139): periplakin [K10386]
KAZN (123034746): kazrin [K28344]
123018840: protein-glutamine gamma-glutamyltransferase 5-like [K05622; EC 2.3.2.13]
123021516: protein-glutamine gamma-glutamyltransferase 5-like [K05622; EC 2.3.2.13]
TGM1 (123018668): protein-glutamine gamma-glutamyltransferase K [K05619; EC 2.3.2.13]
123018869: protein-glutamine gamma-glutamyltransferase E-like [K05620; EC 2.3.2.13]
123035311: protein-glutamine gamma-glutamyltransferase E-like [K05620; EC 2.3.2.13]
123032523: protein S100-A4-like [K23761]
123032615: protein S100-A2-like [K23761]
S100A5 (123032525): protein S100-A5 [K23762]
S100A6 (123032524): protein S100-A6 [K23764]
123019728: protein S100-A12-like [K21128]
123019739: protein S100-A9-like [K21128]
123019740: protein MRP-126-like [K21128]
S100A10 (123032985): protein S100-A10 [K17274]
S100A13 (123032614): protein S100-A13 [K23765]
S100A11 (123032934): protein S100-A11 [K23765]
123032616: protein S100-A14-like [K23767]
S100A16 (123032613): protein S100-A16 isoform X1 [K23768]
ELOVL1 (123029689): elongation of very long chain fatty acids protein 1 [K10247; EC 2.3.1.199]
ELOVL4 (123019106): elongation of very long chain fatty acids protein 4 [K10249; EC 2.3.1.199]
123019428: LOW QUALITY PROTEIN: cytochrome P450 4F22-like [K17731; EC 1.14.14.177]
SLC27A1 (123023940): long-chain fatty acid transport protein 1 [K08745; EC 6.2.1.-]
SLC27A4 (123028374): long-chain fatty acid transport protein 4 [K08745; EC 6.2.1.-]
SPTLC2 (123026424): serine palmitoyltransferase 2 isoform X1 [K00654; EC 2.3.1.50]
SPTLC1 (123031274): serine palmitoyltransferase 1 isoform X1 [K00654; EC 2.3.1.50]
SPTLC3 (123035763): serine palmitoyltransferase 3 isoform X1 [K00654; EC 2.3.1.50]
KDSR (123021681): 3-ketodihydrosphingosine reductase [K04708; EC 1.1.1.102]
CERS3 (123030808): ceramide synthase 3 [K24622; EC 2.3.1.297, 2.3.1.298]
123024271: omega-hydroxyceramide transacylase-like [K16813; EC 2.3.1.296]
ABHD5 (123016725): 1-acylglycerol-3-phosphate O-acyltransferase ABHD5 isoform X1 [K13699; EC 2.3.1.51]
UGCG (123034777): ceramide glucosyltransferase isoform X1 [K00720; EC 2.4.1.80]
TMEM79 (123032983): transmembrane protein 79 [K28333]
123016598: polyunsaturated fatty acid lipoxygenase ALOX15B-like [K18684; EC 4.2.1.152, 5.4.4.7]
123016642: hydroperoxide isomerase ALOXE3-like [K18684; EC 4.2.1.152, 5.4.4.7]
123016652: hydroperoxide isomerase ALOXE3-like [K18684; EC 4.2.1.152, 5.4.4.7]
123016663: polyunsaturated fatty acid lipoxygenase ALOX15B-like isoform X1 [K18684; EC 4.2.1.152, 5.4.4.7]
EPHX2 (123033639): bifunctional epoxide hydrolase 2 [K08726; EC 3.3.2.10, 3.1.3.76]
EPHX3 (123035578): epoxide hydrolase 3 [K22368; EC 3.3.2.10]
123032631: lysosomal acid glucosylceramidase-like isoform X1 [K01201; EC 3.2.1.45]
123032633: lysosomal acid glucosylceramidase-like isoform X1 [K01201; EC 3.2.1.45]
GBA2 (123030693): non-lysosomal glucosylceramidase [K17108; EC 3.2.1.45]
PPP2CB (123017499): serine/threonine-protein phosphatase 2A catalytic subunit beta isoform [K04382; EC 3.1.3.16]
PPP2R1A (123017456): serine/threonine-protein phosphatase 2A 65 kDa regulatory subunit A alpha isoform [K03456]
PPP2R2C (123016949): protein phosphatase 2, regulatory subunit B, gamma isoform X1 [K04354]
PPP2R2D (123018520): serine/threonine-protein phosphatase 2A 55 kDa regulatory subunit B delta isoform [K04354]
PPP2R2A (123027085): serine/threonine-protein phosphatase 2A 55 kDa regulatory subunit B alpha isoform isoform X1 [K04354]
PPP2R2B (123035781): serine/threonine-protein phosphatase 2A 55 kDa regulatory subunit B beta isoform isoform X1 [K04354]
PPP2R3B (123024801): serine/threonine-protein phosphatase 2A regulatory subunit B'' subunit beta isoform X1 [K11583]
PPP2R3A (123025796): serine/threonine-protein phosphatase 2A regulatory subunit B'' subunit alpha isoform X1 [K11583]
PPP2R3C (123026462): serine/threonine-protein phosphatase 2A regulatory subunit B'' subunit gamma [K11583]
PPP2R5A (123019437): serine/threonine-protein phosphatase 2A 56 kDa regulatory subunit alpha isoform [K11584]
PPP2R5B (123021800): serine/threonine-protein phosphatase 2A 56 kDa regulatory subunit beta isoform [K11584]
PPP2R5D (123022892): serine/threonine-protein phosphatase 2A 56 kDa regulatory subunit delta isoform [K11584]
PPP2R5E (123026238): serine/threonine-protein phosphatase 2A 56 kDa regulatory subunit epsilon isoform isoform X1 [K11584]
PPP2R5C (123026911): serine/threonine-protein phosphatase 2A 56 kDa regulatory subunit gamma isoform isoform X1 [K11584]
FURIN (123030718): furin [K01349; EC 3.4.21.75]
PCSK6 (123030791): proprotein convertase subtilisin/kexin type 6 [K08672; EC 3.4.21.-]
123032100: prostasin-like [K08664; EC 3.4.21.-]
PRSS8 (123032164): prostasin [K08664; EC 3.4.21.-]
ST14 (123028129): suppressor of tumorigenicity 14 protein [K08670; EC 3.4.21.109]
PADI2 (123018790): protein-arginine deiminase type-2 [K01481; EC 3.5.3.15]
123018791: protein-arginine deiminase type-3-like [K01481; EC 3.5.3.15]
123018800: protein-arginine deiminase type-3-like [K01481; EC 3.5.3.15]
CAPN11 (123031142): calpain-11 [K01367; EC 3.4.22.52]
CAPN1 (123032712): calpain-1 catalytic subunit [K01367; EC 3.4.22.52]
BLMH (123023348): bleomycin hydrolase [K01372; EC 3.4.22.40]
HAL (123036387): histidine ammonia-lyase isoform X1 [K01745; EC 4.3.1.3]
